Chloroalkane and chloroalkene degradation - Mycoplasmopsis columboralis
KEGG pathway mcou00625
Organism: Mycoplasmopsis columboralis (Prokaryotes > Bacteria > Mycoplasmatota > Mycoplasmopsis)
Projected from a reference pathway through KEGG orthologs, so not all of it need apply to this organism.
Class: Metabolism > Xenobiotics biodegradation and metabolism

## Reactions
* Chloroacetaldehyde => Chloroacetic acid. Chloroacetaldehyde + NAD+ + H2O <=> Chloroacetic acid + NADH + H+ (R05286, EC 1.2.1.3). Catalysed by aldehyde dehydrogenase (NAD+): calB (NCTC10179_00494).
* trans-3-Chloroallyl aldehyde => trans-3-Chloroacrylic acid. trans-3-Chloroallyl aldehyde + H2O <=> trans-3-Chloroacrylic acid + 2 H+ (R05237, EC 1.2.1.3). Catalysed by aldehyde dehydrogenase (NAD+): calB.
* cis-3-Chloroallyl aldehyde => cis-3-Chloroacrylic acid. cis-3-Chloroallyl aldehyde + H2O <=> cis-3-Chloroacrylic acid + 2 H+ (R05238, EC 1.2.1.3). Catalysed by aldehyde dehydrogenase (NAD+): calB.
